A KEGG organism pathway
Organism: Oenanthe melanoleuca (Eastern black-eared wheatear) (Eukaryotes > Animals > Birds > Passeriformes)
Derived from the reference map by orthology, which does not show that the pathway is active here.

Genes
- 130256558: CD276 antigen-like [K05412]
- CD86 (130258372): T-lymphocyte activation antigen CD86 isoform X1 [K05413]
- CXADR (130249321): coxsackievirus and adenovirus receptor [K06788]

This pathway is Virion - Adenovirus - Oenanthe melanoleuca (Eastern black-eared wheatear).
KEGG pathway oma03267
Class: Genetic Information Processing > Information processing in viruses
